Chondroitin sulfate biosynthesis in Neotoma lepida

Class: Glycan metabolism. Proteins placed by automatic annotation (unreviewed entries).

Member: protein xylosyltransferase (EC 2.4.2.26). Genes: A6R68_11388 (A0A1A6FU71), A6R68_11387 (A0A1A6FWB3), A6R68_06932 (A0A1A6GF84)
  L-seryl-[protein] + UDP-alpha-D-xylose = 3-O-(beta-D-xylosyl)-L-seryl-[protein] + UDP + H(+) [RHEA:50192]
